Organism: Leucobacter triazinivorans. Proteins placed by automatic annotation (unreviewed entries).

Sub-pathway: thiamine diphosphate from thiamine phosphate
Step 1 of 1: thiamine-phosphate kinase (EC 2.7.4.16). Genes: thiL (EVS81_15330, A0A4P6KIR3)
  thiamine phosphate + ATP = thiamine diphosphate + ADP [RHEA:15913]

Pathway: thiamine diphosphate biosynthesis (cofactor biosynthesis) in Leucobacter triazinivorans.
